CMP-3-deoxy-D-manno-octulosonate biosynthesis in Blastochloris viridis

Class: Nucleotide-sugar biosynthesis. Proteins placed by automatic annotation (unreviewed entries).

Sub-pathway: CMP-3-deoxy-D-manno-octulosonate from 3-deoxy-D-manno-octulosonate and CTP
Step 1 of 1: 3-deoxy-manno-octulosonate cytidylyltransferase (EC 2.7.7.38). Genes: kdsB (BVIRIDIS_22190, A0A0H5BGK7)
  3-deoxy-alpha-D-manno-oct-2-ulosonate + CTP = CMP-3-deoxy-beta-D-manno-octulosonate + diphosphate [RHEA:23448]
